# Glycerophospholipid metabolism - Borreliella lanei
KEGG pathway blan00564
Organism: Borreliella lanei (Prokaryotes > Bacteria > Spirochaetota > Borreliella)
The steps and any description are KEGG's general ones. This genome's genes are matched to them by orthology.
Class: Metabolism > Lipid metabolism

## Reactions
* Phosphatidate => CDP-diacylglycerol. CTP + Phosphatidate <=> Diphosphate + CDP-diacylglycerol (R01799, EC 2.7.7.41). Catalysed by phosphatidate cytidylyltransferase: QIA23_01110.
* sn-Glycerol 3-phosphate <=> Glycerone phosphate. sn-Glycerol 3-phosphate + NAD+ <=> Glycerone phosphate + NADH + H+ (R00842, EC 1.1.1.94). Catalysed by glycerol-3-phosphate dehydrogenase (NAD(P)+): QIA23_02325.
* 1-Acyl-sn-glycerol 3-phosphate => Phosphatidate. Phosphatidate + CoA <=> 1-Acyl-sn-glycerol 3-phosphate + Acyl-CoA (R02241, EC 2.3.1.51). Catalysed by 1-acyl-sn-glycerol-3-phosphate acyltransferase: QIA23_00710.
* sn-Glycerol 3-phosphate <=> Glycerone phosphate. sn-Glycerol 3-phosphate + NADP+ <=> Glycerone phosphate + NADPH + H+ (R00844, EC 1.1.1.94). Catalysed by glycerol-3-phosphate dehydrogenase (NAD(P)+): QIA23_02325.
* sn-Glycerol 3-phosphate <=> Glycerone phosphate. sn-Glycerol 3-phosphate + FAD <=> Glycerone phosphate + FADH2 (R00848, EC 1.1.5.3). Catalysed by glycerol-3-phosphate dehydrogenase: QIA23_01725.
* sn-Glycerol 3-phosphate => 1-Acyl-sn-glycerol 3-phosphate. sn-Glycerol 3-phosphate + Acyl-CoA <=> 1-Acyl-sn-glycerol 3-phosphate + CoA (R00851, EC 2.3.1.15). Catalysed by glycerol-3-phosphate O-acyltransferase: QIA23_02135.
* CDP-diacylglycerol => Phosphatidylglycerophosphate. CDP-diacylglycerol + sn-Glycerol 3-phosphate <=> CMP + Phosphatidylglycerophosphate (R01801, EC 2.7.8.5). Catalysed by CDP-diacylglycerol---glycerol-3-phosphate 3-phosphatidyltransferase: pgsA (QIA23_04165).
* CDP-diacylglycerol => Phosphatidylcholine. CDP-diacylglycerol + Choline <=> CMP + Phosphatidylcholine (R05794, EC 2.7.8.24). Catalysed by phosphatidylcholine synthase: pcsA (QIA23_01755).
